CTP biosynthesis via de novo pathway in Crenothrix polyspora

Class: Pyrimidine metabolism. Proteins placed by automatic annotation (unreviewed entries).

Sub-pathway: UDP from UMP (UMPK route)
Step 1 of 1: UMP kinase (EC 2.7.4.22). Genes: pyrH (CRENPOLYSF2_1260008, A0A1R4H086), pyrH (CRENPOLYSF1_1180009, A0A1R4H0E6)
  UMP + ATP = UDP + ADP [RHEA:24400]

Sub-pathway: CTP from UDP
Step 2 of 2: CTP synthase (glutamine hydrolyzing) (EC 6.3.4.2). Genes: pyrG (CRENPOLYSF1_300025, A0A1R4H9K7)
  UTP + L-glutamine + ATP + H2O = CTP + L-glutamate + ADP + phosphate + 2 H(+) [RHEA:26426]
  L-glutamine + H2O = L-glutamate + NH4(+) [RHEA:15889]
  UTP + NH4(+) + ATP = CTP + ADP + phosphate + 2 H(+) [RHEA:16597]
Step 2 of 2: CTP synthase (glutamine hydrolyzing) (EC 6.3.4.2). Genes: pyrG (CRENPOLYSF2_2150002, A0A1R4H5F0)
  UTP + L-glutamine + ATP + H2O = CTP + L-glutamate + ADP + phosphate + 2 H(+) [RHEA:26426]
  UTP + NH4(+) + ATP = CTP + ADP + phosphate + 2 H(+) [RHEA:16597]
  L-glutamine + H2O = L-glutamate + NH4(+) [RHEA:15889]
